Organism: Gossypium hirsutum
Source: MapMan bin assignment (PLAZA 5.0)

Genes assigned to this bin (4):
Gohir.A05G052400, Gohir.A08G251700, Gohir.D05G053900, Gohir.D08G273300

MapMan bin: Protein homeostasis > ubiquitin-proteasome system > ubiquitin-fold protein deconjugation > ubiquitin deconjugation > UBP deubiquitinase activities > deubiquitinase (UBP23)
Identifier: 19.2.3.1.1.8
Parent bin: Protein homeostasis > ubiquitin-proteasome system > ubiquitin-fold protein deconjugation > ubiquitin deconjugation > UBP deubiquitinase activities
